Vesicle trafficking > Golgi-ER retrograde trafficking > vesicle tethering > COG tethering complex > component COG7
Prasinoderma coloniale, MapMan bin assignment (PLAZA 5.0)

Identifier: 22.2.3.1.7
Parent bin: Vesicle trafficking > Golgi-ER retrograde trafficking > vesicle tethering > COG tethering complex

Genes assigned to this bin (1):
- PRCOL_00005609
